Organism: Physcomitrium patens
Source: MapMan bin assignment (MapMan store resource 542)

Genes assigned to this bin (1):
- pp3c15_5280v3.1

MapMan bin: RNA biosynthesis > RNA polymerase II-dependent transcription > transcription co-activation > TFIId complex > component TAF8
Identifier: 15.3.4.2.6
Parent bin: RNA biosynthesis > RNA polymerase II-dependent transcription > transcription co-activation > TFIId complex
